Glycolysis in Noviherbaspirillum humi

Class: Carbohydrate degradation. Proteins placed by automatic annotation (unreviewed entries).

Sub-pathway: D-glyceraldehyde 3-phosphate and glycerone phosphate from D-glucose
Step 2 of 4: glucose-6-phosphate isomerase (EC 5.3.1.9). Genes: pgi (SAMN06265795_102170, A0A239DHB2)
  alpha-D-glucose 6-phosphate = beta-D-fructose 6-phosphate [RHEA:11816]
Step 4 of 4: fructose-bisphosphate aldolase (EC 4.1.2.13). Genes: SAMN06265795_102475 (A0A239E213)
  beta-D-fructose 1,6-bisphosphate = D-glyceraldehyde 3-phosphate + dihydroxyacetone phosphate [RHEA:14729]

Sub-pathway: D-glyceraldehyde 3-phosphate from glycerone phosphate
Step 1 of 1: triose-phosphate isomerase (EC 5.3.1.1). Genes: tpiA (SAMN06265795_11759, A0A239KT56)
  D-glyceraldehyde 3-phosphate = dihydroxyacetone phosphate [RHEA:18585]

Sub-pathway: pyruvate from D-glyceraldehyde 3-phosphate
Step 2 of 5: phosphoglycerate kinase (EC 2.7.2.3). Genes: pgk (SAMN06265795_102477, A0A239E1T2)
  (2R)-3-phosphoglycerate + ATP = (2R)-3-phospho-glyceroyl phosphate + ADP [RHEA:14801]
Step 3 of 5: phosphoglycerate mutase (2,3-diphosphoglycerate-dependent) (EC 5.4.2.11); phosphoglycerate mutase (2,3-diphosphoglycerate-independent) (EC 5.4.2.12). Genes: gpmA (SAMN06265795_101396, A0A239CDW7)
  (2R)-2-phosphoglycerate = (2R)-3-phosphoglycerate [RHEA:15901]
Step 4 of 5: phosphopyruvate hydratase (EC 4.2.1.11). Genes: eno (SAMN06265795_10287, A0A239DCM7)
  (2R)-2-phosphoglycerate = phosphoenolpyruvate + H2O [RHEA:10164]
Step 5 of 5: pyruvate kinase (EC 2.7.1.40). Genes: SAMN06265795_102476 (A0A239E360)
  pyruvate + ATP = phosphoenolpyruvate + ADP + H(+) [RHEA:18157]

Not placed at a step:
Other members. Genes: SAMN06265795_10936 (A0A239IBS9)
